Glycerophospholipid metabolism in Sulfuriferula nivalis

Class: Membrane lipid metabolism. Proteins placed by automatic annotation (unreviewed entries).

Member: glycerol-3-phosphate dehydrogenase [NAD(P)(+)] (EC 1.1.1.94); glycerol-3-phosphate dehydrogenase (NAD(+)) (EC 1.1.1.8). Genes: gpsA (SFSGTM_04950, A0A809SCB9)
  sn-glycerol 3-phosphate + NAD(+) = dihydroxyacetone phosphate + NADH + H(+) [RHEA:11092]
  sn-glycerol 3-phosphate + NADP(+) = dihydroxyacetone phosphate + NADPH + H(+) [RHEA:11096]
